Pathway: methadone pharmacokinetics pathway
Species: Ictidomys tridecemlineatus
Database: Rat Genome Database Pathway Ontology annotations
Description: The pathway of processing - absorption, distribution, metabolism or elimination - of methadone. Genetic variations can result in changes in the availability of the drug.
Identifier: PW:0001940
Parent terms: is a methadone drug pathway
Evidence codes: ISO sequence orthology

Genes annotated directly: ISO from SMPDB (5):
Oprm1, Grin1, Grin2a, Grin3a, LOC101961588
